Pathway: Proteasome - Tetraodon nigroviridis (spotted green pufferfish)
KEGG pathway tng03050
Organism: Tetraodon nigroviridis (spotted green pufferfish) (Eukaryotes > Animals > Fishes > other Teleostei)
Genes are placed on KEGG's reference pathway by orthology. The organism may not use every step.
Only part of this genome's gene assignments is listed here.
Class: Genetic Information Processing > Folding, sorting and degradation

[Genes]
GSTEN00025691G001: unnamed protein product [K02725; EC 3.4.25.1]
GSTEN00035328G001: unnamed protein product [K02726; EC 3.4.25.1]
GSTEN00018141G001: unnamed protein product [K02728; EC 3.4.25.1]
GSTEN00013981G001: unnamed protein product [K02729; EC 3.4.25.1]
GSTEN00018444G001: unnamed protein product [K02730; EC 3.4.25.1]
GSTEN00026784G001: unnamed protein product [K02730; EC 3.4.25.1]
GSTEN00028335G001: unnamed protein product [K02731; EC 3.4.25.1]
GSTEN00032804G001: unnamed protein product [K02732; EC 3.4.25.1]
GSTEN00037516G001: unnamed protein product [K02734; EC 3.4.25.1]
GSTEN00026394G001: unnamed protein product [K02735; EC 3.4.25.1]
GSTEN00009683G001: unnamed protein product [K02736; EC 3.4.25.1]
GSTEN00015159G001: unnamed protein product [K02737; EC 3.4.25.1]
GSTEN00000058G001: unnamed protein product [K02738; EC 3.4.25.1]
GSTEN00033722G001: unnamed protein product [K02738; EC 3.4.25.1]
GSTEN00038367G001: unnamed protein product [K02738; EC 3.4.25.1]
GSTEN00005732G001: unnamed protein product [K02739; EC 3.4.25.1]
GSTEN00033723G001: unnamed protein product [K02739; EC 3.4.25.1]
GSTEN00037678G001: unnamed protein product [K02739; EC 3.4.25.1]
GSTEN00033724G001: unnamed protein product [K02740; EC 3.4.25.1]
GSTEN00033721G001: unnamed protein product [K02741; EC 3.4.25.1]
GSTEN00018002G001: unnamed protein product [K03030]
GSTEN00030207G001: unnamed protein product [K03031]
GSTEN00009171G001: unnamed protein product [K03035]
GSTEN00022749G001: unnamed protein product [K03038]
GSTEN00026935G001: unnamed protein product [K06698]
GSTEN00032960G001: unnamed protein product [K10881]
GSTEN00013449G001: unnamed protein product [K11598; EC 3.4.25.1]
